# LOC104824876 targets

Organism: Tarenaya hassleriana
Source: PlantRegMap
Method: promoter scan with the factor's binding motif, no further support

Genes with the motif in their promoter (424):
LOC104798368, LOC104798504, LOC104798511, LOC104798532, LOC104798646, LOC104798647, LOC104798687, LOC104798827, LOC104798898, LOC104798962, LOC104799510, LOC104799662, LOC104799726, LOC104799881, LOC104800085, LOC104800189, LOC104800209, LOC104800223, LOC104800276, LOC104800403, LOC104800445, LOC104800515, LOC104800764, LOC104800777, LOC104800993,
LOC104801019, LOC104801020, LOC104801023, LOC104801032, LOC104801247, LOC104801319, LOC104801320, LOC104801335, LOC104801384, LOC104801574, LOC104801577, LOC104801578, LOC104801602, LOC104801604, LOC104801613, LOC104801697, LOC104801711, LOC104801878, LOC104801985, LOC104802088, LOC104802090, LOC104802147, LOC104802237, LOC104802299, LOC104802365,
LOC104802366, LOC104802440, LOC104802495, LOC104802509, LOC104802537, LOC104802596, LOC104802662, LOC104802683, LOC104802707, LOC104802825, LOC104802923, LOC104802926, LOC104802959, LOC104802975, LOC104803112, LOC104803119, LOC104803238, LOC104803240, LOC104803275, LOC104803309, LOC104803541, LOC104803611, LOC104803704, LOC104803906, LOC104803950,
LOC104803987, LOC104804044, LOC104804110, LOC104804220, LOC104804226, LOC104804246, LOC104804296, LOC104804373, LOC104804405, LOC104804502, LOC104804519, LOC104804629, LOC104804635, LOC104804636, LOC104804669, LOC104804749, LOC104804756, LOC104804766, LOC104804859, LOC104804967, LOC104805085, LOC104805088, LOC104805144, LOC104805326, LOC104805397,
LOC104805496, LOC104805556, LOC104805582, LOC104805661, LOC104805683, LOC104805712, LOC104805900, LOC104805917, LOC104805928, LOC104805951, LOC104805952, LOC104806074, LOC104806170, LOC104806201, LOC104806202, LOC104806239, LOC104806313, LOC104806341, LOC104806358, LOC104806447, LOC104806521, LOC104806559, LOC104806611, LOC104806782, LOC104806785,
LOC104806951, LOC104806988, LOC104807013, LOC104807020, LOC104807027, LOC104807109, LOC104807303, LOC104807304, LOC104807320, LOC104807437, LOC104807520, LOC104807823, LOC104807840, LOC104807853, LOC104807877, LOC104807895, LOC104808281, LOC104808736, LOC104808801, LOC104808830, LOC104808937, LOC104808948, LOC104808960, LOC104809153, LOC104809169,
LOC104809176, LOC104809193, LOC104809384, LOC104809561, LOC104809628, LOC104809652, LOC104809691, LOC104809985, LOC104810169, LOC104810185, LOC104810240, LOC104810296, LOC104810324, LOC104810326, LOC104810571, LOC104810591, LOC104810592, LOC104810617, LOC104810644, LOC104810695, LOC104810721, LOC104810748, LOC104810750, LOC104810884, LOC104810892,
LOC104810951, LOC104811007, LOC104811020, LOC104811111, LOC104811181, LOC104811343, LOC104811518, LOC104811550, LOC104811616, LOC104811664, LOC104811861, LOC104812013, LOC104812097, LOC104812127, LOC104812445, LOC104812498, LOC104812693, LOC104812738, LOC104812763, LOC104812790, LOC104812855, LOC104812985, LOC104813018, LOC104813102, LOC104813231,
LOC104813244, LOC104813273, LOC104813310, LOC104813342, LOC104813630, LOC104813677, LOC104813679, LOC104813686, LOC104813798, LOC104813947, LOC104814126, LOC104814195, LOC104814347, LOC104814374, LOC104814380, LOC104814540, LOC104814599, LOC104814602, LOC104814694, LOC104814699, LOC104814730, LOC104814764, LOC104814917, LOC104814946, LOC104814949,
LOC104815169, LOC104815258, LOC104815471, LOC104815496, LOC104815505, LOC104815510, LOC104815538, LOC104815558, LOC104815562, LOC104815856, LOC104815896, LOC104815930, LOC104816014, LOC104816077, LOC104816194, LOC104816224, LOC104816286, LOC104816288, LOC104816311, LOC104816423, LOC104816425, LOC104816479, LOC104816480, LOC104816541, LOC104816556,
LOC104816596, LOC104816656, LOC104816658, LOC104816867, LOC104816994, LOC104817030, LOC104817090, LOC104817154, LOC104817247, LOC104817403, LOC104817449, LOC104817550, LOC104817552, LOC104817592, LOC104817595, LOC104817654, LOC104817777, LOC104817882, LOC104817918, LOC104817983, LOC104818030, LOC104818032, LOC104818502, LOC104818582, LOC104818690,
LOC104818772, LOC104818781, LOC104818792, LOC104818883, LOC104819074, LOC104819091, LOC104819095, LOC104819111, LOC104819297, LOC104819300, LOC104819437, LOC104819487, LOC104819527, LOC104819583, LOC104819593, LOC104819680, LOC104819760, LOC104819767, LOC104819782, LOC104820039, LOC104820137, LOC104820138, LOC104820139, LOC104820169, LOC104820621,
LOC104820643, LOC104820721, LOC104820728, LOC104820745, LOC104820773, LOC104820865, LOC104820885, LOC104820926, LOC104821006, LOC104821104, LOC104821106, LOC104821157, LOC104821218, LOC104821246, LOC104821266, LOC104821340, LOC104821362, LOC104821409, LOC104821469, LOC104821526, LOC104821662, LOC104821734, LOC104821833, LOC104821847, LOC104821875,
LOC104821881, LOC104821891, LOC104821897, LOC104822066, LOC104822078, LOC104822179, LOC104822213, LOC104822247, LOC104822253, LOC104822423, LOC104822425, LOC104822529, LOC104822530, LOC104822588, LOC104822613, LOC104822614, LOC104822697, LOC104822882, LOC104823028, LOC104823061, LOC104823062, LOC104823302, LOC104823324, LOC104823350, LOC104823385,
LOC104823435, LOC104823436, LOC104823565, LOC104823689, LOC104823762, LOC104823811, LOC104823818, LOC104823892, LOC104823895, LOC104824085, LOC104824162, LOC104824172, LOC104824210, LOC104824271, LOC104824308, LOC104824338, LOC104824565, LOC104824586, LOC104824663, LOC104824718, LOC104824816, LOC104825109, LOC104825110, LOC104825235, LOC104825341,
LOC104825349, LOC104825600, LOC104825614, LOC104825615, LOC104825703, LOC104825730, LOC104825736, LOC104825902, LOC104825944, LOC104826051, LOC104826114, LOC104826142, LOC104826145, LOC104826146, LOC104826207, LOC104826284, LOC104826292, LOC104826444, LOC104826454, LOC104826544, LOC104826575, LOC104826619, LOC104826756, LOC104827085, LOC104827092,
LOC104827185, LOC104827192, LOC104827211, LOC104827234, LOC104827241, LOC104827264, LOC104827411, LOC104827419, LOC104827428, LOC104827436, LOC104827514, LOC104827549, LOC104827559, LOC104827601, LOC104827635, LOC104827653, LOC104827721, LOC104827733, LOC104827741, LOC104827742, TRNAA-CGC, TRNAQ-CUG, TRNAT-AGU, TRNAW-CCA

Product: calmodulin-binding transcription activator 3
